Organism: Planktothrix serta PCC 8927. Proteins placed by automatic annotation (unreviewed entries).

Other members. Genes: treZ (PL8927_480018, A0A7Z9BJP4)

Pathway: trehalose biosynthesis (glycan biosynthesis) in Planktothrix serta PCC 8927.
